Organism: Kalanchoe fedtschenkoi
Source: KfedtschenkoiCyc enzyme list, placed on PMN pathways by enzyme name (computationally predicted pathway/genome database)

Reactions in order:
1. starch + n ATP + n H2O => a 6-phosphogluco-amylopectin + n AMP + n phosphate (EC 2.7.9.4)
   no enzyme is linked to this step in the database
2. a 6-phosphogluco-amylopectin + n ATP + n H2O => a 6-phosphogluco-3-phosphogluco-amylopectin + n AMP + n phosphate (EC 2.7.9.5)
   no enzyme is linked to this step in the database
3. a 6-phosphogluco-3-phosphogluco-amylopectin + n H2O => an exposed unphosphorylated, unbranched malto-oligosaccharide tail on amylopectin + n phosphate (EC 3.1.3)
   enzyme: 6-phosophogluco-3-phosphogluco-starch phosphatase, encoded by Kaladp0011s0575
4. a 6-phosphogluco-amylopectin + n H2O => an exposed unphosphorylated, unbranched malto-oligosaccharide tail on amylopectin + n phosphate (EC 3.1.3)
   enzyme: 6-phosophogluco-starch phosphatase, encoded by Kaladp0011s0575
   follows step 1
5. an exposed unphosphorylated, unbranched malto-oligosaccharide tail on amylopectin + n H2O => maltose + an exposed unphosphorylated, (α-1,6)-branched malto-oligosaccharide tail on amylopectin (EC 3.2.1.2)
   no enzyme is linked to this step in the database
   follows step 3
6. an exposed unphosphorylated, (α-1,6)-branched malto-oligosaccharide tail on amylopectin + n H2O => amylopectin + n linear malto-oligosaccharide (EC 3.2.1.68)
   no enzyme is linked to this step in the database
   follows step 7
7. a linear malto-oligosaccharide + H2O => a linear malto-oligosaccharide + maltose (EC 3.2.1.2)
   no enzyme is linked to this step in the database
8. a glucan + maltotriose <=> a glucan + D-glucopyranose (EC 2.4.1.25)
   no enzyme is linked to this step in the database
9. an exposed unphosphorylated, unbranched malto-oligosaccharide tail on amylopectin + n H2O => amylopectin + maltose (EC 3.2.1.2)
   no enzyme is linked to this step in the database
   follows step 3, 4

Genes (1): Kaladp0011s0575

The pathway described above is: starch degradation II

Identifier: PWY-6724
Synonyms: starch mobilization in chloroplast stroma; transitory starch degradation in chloroplast stroma; starch degradation in chloroplast stroma
Pathway class: Starch Degradation
Linked pathways: starch -> starch biosynthesis; D-GLUCOSE -> to cytosol -> sucrose biosynthesis I (from photosynthesis)
Evidence in the reference record: computational, experimental
References: PMID 12508068, 10907795, 15286293, 20443193, 11468361, 9750347, 9761796, 11359613, 12508060, 10652124, 20192737, 17631522, 20018599, 19141707

Summary (from the reference record of this pathway):
General Background Plants accumulate and mobilize starch in both photosynthetic tissue (leaves) and non-photosynthetic storage tissues (such as tuber and seed endosperm). In leaves, starch is synthesized during the light period and is degraded during the dark period. In storage tissues, starch is degraded during tuber sprouting and seed germinating. Except for seed endosperm where starch degradation occurs in an acellular tissue, starch degradation generally occurs in the plastids (chloroplast of leaves and amyloplast of tubers) where starch accumulates. Isoforms of the starch degradation enzymes are also found and in many cases abundant in extra-plastidic subcellular locations in leaves and tubers. Their physiological functions are not well understood [PMID 20192737]. About This Pathway In leaves, starch biosynthesis leads to the formation of granules in the chloroplast stroma during the light period and the granules are degraded during the dark period. The starch granules have very complex structures. Starch is composed of two different polyglucan chains, amylopectins and α-amyloses. The amylopectin chains form double helices that are tightly packed in layers of crystalline lamellae. Starch degradation must proceed from the outside of these granules and requires the disruption of the tight association between amylopectin chains [PMID 20192737]. Recent work has helped to reveal multiple enzymes that are involved in making the exterior polyglucan chains on the starch polymers more accessible to hydrolytic degradation. Notably, in Arabidopsis two enzymes, glucan, water dikinase (GWD) [PMID 16914145, 17666166] and phosphoglucan, water dikinase (PWD) [PMID 15686522, 15618411] sequentially catalyze the addition of phosphate to the C6 and then the C3 residues of glucosyl residues in the amylopectin chains to move them from an insoluble to a soluble state [PMID 19325165, 20192737]. The SEX4 glucan phosphatase can help to make these soluble chains better substrates for the hydrolytic activity of β-amylases by removing the phosphates residues [PMID 20192737]. β-amylases such as BAM3 remove maltose units from the α-1,4-linked unbranched chains of the amylopectin. Maltose is then transported out of the chloroplast for inclusion in various cytosolic sugar metabolism pathways. As BAM3 and other chloroplastic β-amylases release maltose from the exposed chains, they eventually encounter branch points introduced by α-1,6-linked glucosyl residues. Glucoses linked in this manner are not substrates for β-amylases so these enzymes cannot act on the exposed chains again until a debranching enzyme, such as isoamylase 3 (ISA3) removes the α-1,6 linkages. Chloroplastic β-amylases can then continue to release maltose units for export. Malto-oligosaccharide chains containing fewer than four glucosyl residues can be acted on by DPE1 or other chloroplastic disproportionating enzymes to release glucose. This glucose is also be transported to the cytosol for use in sugar metabolism [PMID 20192737]. Though it is not depicted in this pathway, Chloroplastic β-amylases enzymes also likey act on any α-1,4-linked-malto-oligosaccharide chains that are free in the stroma that contain at least four glucose residues [PMID 20192737]. In some species, including Chlamydomonas reinhardtii [PMID 17018036]and Oryza sativa (rice) [PMID 18621947], the malto-oligosaccharides may also be broken down to α-D-glucose 1-phosphate by malto-oligosaccharide phosphorylase enzymes (see reaction). Although a chloroplastic enzyme with this activity can be found in Arabidopsis (PHS1), there is no evidence that it actually participates in starch degradation in that species [PMID 15173560]. In general, the potential in planta role of these enzymes in starch degradation remains a matter of on-going debate and investigation [PMID 20192737].
